One subsystem of AGORA2 Comamonas aquatica NBRC 14918, a genome-scale metabolic model of Comamonas aquatica NBRC 14918, version 2.01: 18 reactions and 5 genes.

- L-alanyl-L-aspartate + H2O ⇌ L-alanine + L-aspartate in the cytosol. Hydrolysis of L-alanyl-L-aspartate (EC 3.4.11.23), encoded by (CA2_RS09865 or CA2_RS02750) or CA2_RS12875 or CA2_RS15640 or CA2_RS02240 or CA2_RS02240.
- L-alanyl-L-glutamine + H2O ⇌ L-alanine + L-glutamine in the cytosol. Hydrolysis of L-alanyl-L-glutamine (EC 3.4.11.23), encoded by (CA2_RS02750 or CA2_RS09865) or CA2_RS12875 or CA2_RS15640 or CA2_RS02240 or CA2_RS02240.
- L-alanyl-L-glutamate + H2O ⇌ L-alanine + L-glutamate in the cytosol. Hydrolysis of L-alanyl-L-glutamate (EC 3.4.11.23), encoded by (CA2_RS09865 or CA2_RS02750) or CA2_RS12875 or CA2_RS15640 or CA2_RS02240 or CA2_RS02240.
- L-alanylglycine + H2O ⇌ L-alanine + Glycine in the cytosol. Hydrolysis of L-alanylglycine (EC 3.4.11.23), encoded by (CA2_RS02750 or CA2_RS09865) or CA2_RS12875 or CA2_RS15640 or CA2_RS02240 or CA2_RS02240.
- L-alanyl-L-histidine + H2O ⇌ L-alanine + L-histidine in the cytosol. Hydrolysis of L-alanyl-L-histidine (EC 3.4.11.23), encoded by (CA2_RS09865 or CA2_RS02750) or CA2_RS12875 or CA2_RS15640 or CA2_RS02240 or CA2_RS02240.
- L-alanyl-L-leucine + H2O ⇌ L-alanine + L-leucine in the cytosol. Hydrolysis of L-alanyl-L-leucine (EC 3.4.11.23), encoded by (CA2_RS02750 or CA2_RS09865) or CA2_RS12875 or CA2_RS15640 or CA2_RS02240 or CA2_RS02240.
- L-alanyl-L-threonine + H2O ⇌ L-alanine + L-threonine in the cytosol. Hydrolysis of L-alanyl-L-threonine (EC 3.4.11.23), encoded by (CA2_RS02750 or CA2_RS09865) or CA2_RS12875 or CA2_RS15640 or CA2_RS02240 or CA2_RS02240.
- H2O + L-methionyl-L-alanine ⇌ L-alanine + L-methionine in the cytosol. Hydrolysis of L-methionyl-L-alanine (EC 3.4.11.23), encoded by (CA2_RS02750 or CA2_RS09865) or CA2_RS12875 or CA2_RS15640 or CA2_RS02240 or CA2_RS02240.
- Glycyl-L-methionine + H2O ⇌ Glycine + L-methionine in the cytosol. Hydrolysis of Glycyl-L-methionine (EC 3.4.11.23), encoded by (CA2_RS02750 or CA2_RS09865) or CA2_RS12875 or CA2_RS15640 or CA2_RS02240 or CA2_RS02240.
- Glycyl-L-asparagine + H2O ⇌ L-asparagine + Glycine in the cytosol. Hydrolysis of Glycyl-L-asparagine (EC 3.4.11.23), encoded by (CA2_RS02750 or CA2_RS09865) or CA2_RS12875 or CA2_RS15640 or CA2_RS02240 or CA2_RS02240.
- Glycyl-L-aspartate + H2O ⇌ L-aspartate + Glycine in the cytosol. Hydrolysis of Glycyl-L-aspartate (EC 3.4.11.23), encoded by (CA2_RS09865 or CA2_RS02750) or CA2_RS12875 or CA2_RS15640 or CA2_RS02240 or CA2_RS02240.
- Glycyl-L-glutamine + H2O ⇌ L-glutamine + Glycine in the cytosol. Hydrolysis of Glycyl-L-glutamine (EC 3.4.11.23), encoded by (CA2_RS09865 or CA2_RS02750) or CA2_RS12875 or CA2_RS15640 or CA2_RS02240 or CA2_RS02240.
- Glycyl-L-glutamate + H2O ⇌ L-glutamate + Glycine in the cytosol. Hydrolysis of Glycyl-L-glutamate (EC 3.4.11.23), encoded by (CA2_RS02750 or CA2_RS09865) or CA2_RS12875 or CA2_RS15640 or CA2_RS02240 or CA2_RS02240.
- Glycylleucine + H2O ⇌ Glycine + L-leucine in the cytosol. Hydrolysis of Glycylleucine (EC 3.4.11.2), encoded by (CA2_RS02750 or CA2_RS09865) or CA2_RS12875 or CA2_RS15640 or CA2_RS02240 or CA2_RS02240.
- Glycylphenylalanine + H2O ⇌ Glycine + L-phenylalanine in the cytosol. Hydrolysis of Glycylphenylalanine (EC 3.4.11.2), encoded by (CA2_RS02750 or CA2_RS09865) or CA2_RS12875 or CA2_RS15640 or CA2_RS02240 or CA2_RS02240.
- Glycylproline + H2O ⇌ Glycine + L-proline in the cytosol. Hydrolysis of Prolylglycine (EC 3.4.13.18), encoded by (CA2_RS02750 or CA2_RS09865) or CA2_RS12875 or CA2_RS15640 or CA2_RS02240 or CA2_RS02240.
- Glycyl-L-tyrosine + H2O ⇌ Glycine + L-tyrosine in the cytosol. Hydrolysis of Glycyl-L-tyrosine (EC 3.4.11.23), encoded by (CA2_RS02750 or CA2_RS09865) or CA2_RS12875 or CA2_RS15640 or CA2_RS02240 or CA2_RS02240.
- Gly-Cys + H2O → L-cysteine + Glycine in the cytosol. Gly-Cys aminopeptidase, encoded by (CA2_RS09865 or CA2_RS02750) or CA2_RS12875 or CA2_RS15640 or CA2_RS02240 or CA2_RS02240.

Subsystem: Peptide metabolism